One subsystem of EMBL GEMs Dasania marina DSM 21967, a genome-scale metabolic model of Dasania marina DSM 21967: 14 reactions and 13 genes.
The model file names no subsystems; reactions are grouped by the subsystem or pathway that their identifiers have in BiGG, VMH, KEGG or MetaCyc, so a group may be only a fragment of its pathway.

1. Cystathionine b-lyase, EC 4.4.1.8
   L-Cystathionine + H2O → L-Homocysteine + Ammonium + Pyruvate  (cytosol)
   Genes: WP_019529884.1 or WP_019531527.1

2. Adenosylhomocysteinase, EC 3.3.1.1
   S-Adenosyl-L-homocysteine + H2O ⇌ Adenosine + L-Homocysteine  (cytosol)
   Genes: WP_019528854.1

3. Homocysteine S-methyltransferase, EC 2.1.1.10
   S-Adenosyl-L-methionine + L-Homocysteine → S-Adenosyl-L-homocysteine + H+ + L-Methionine  (cytosol)
   Genes: WP_019528330.1

4. Methionine adenosyltransferase, EC 2.5.1.6
   ATP + H2O + L-Methionine → S-Adenosyl-L-methionine + Phosphate + Diphosphate  (cytosol)
   Genes: WP_019528855.1

5. Methionine g lyase, EC 4.4.1.11
   H2O + L-Methionine → 2-Oxobutanoate + Ammonium + Methanethiol  (cytosol)
   Genes: WP_019529884.1

6. Methionine oxidation (spontaneous)
   Hydrogen peroxide + L-Methionine → H2O + L-Methionine Sulfoxide  (cytosol)
   Genes: none (spontaneous)

7. L-methionine-S-oxide reductase, EC 1.8.4.14
   L-Methionine Sulfoxide + Reduced thioredoxin → H2O + L-Methionine + Oxidized thioredoxin  (cytosol)
   Genes: (WP_019529671.1 and WP_019531676.1) or (WP_019531521.1 and WP_019531676.1)

8. Methionine oxidation 2 (spontaneous)
   Hydrogen peroxide + L-Methionine → H2O + L-methionine-R-sulfoxide  (cytosol)
   Genes: none (spontaneous)

9. L-methionine-R-sulfoxide reductase, EC 1.8.4.14
   L-methionine-R-sulfoxide + Reduced thioredoxin → H2O + L-Methionine + Oxidized thioredoxin  (cytosol)
   Genes: WP_019530331.1 or (WP_019529671.1 and WP_019530331.1) or (WP_019530331.1 and WP_019531521.1)

10. Methionine synthase, EC 2.1.1.13
   5-Methyltetrahydrofolate + L-Homocysteine → H+ + L-Methionine + 5,6,7,8-Tetrahydrofolate  (cytosol)
   Genes: WP_019530176.1

11. METS, EC 2.1.1.13
   5-Methyltetrahydrofolate + L-Homocysteine → L-Methionine + 5,6,7,8-Tetrahydrofolate  (cytosol)
   Genes: WP_019530176.1

12. Homoserine O trans acetylase, EC 2.3.1.31
   Acetyl-CoA + L-Homoserine ⇌ Coenzyme A + O Acetyl L homoserine  (cytosol)
   Genes: WP_019528420.1 and WP_019528421.1

13. O acetylhomoserine  thiol  lyase, EC 2.5.1.49
   Hydrogen sulfide + O Acetyl L homoserine → Acetate + H+ + L-Homocysteine  (cytosol)
   Genes: WP_019528696.1

14. Homoserine O-succinyltransferase, EC 2.3.1.46
   L-Homoserine + Succinyl-CoA → Coenzyme A + O-Succinyl-L-homoserine  (cytosol)

Subsystem: Methionine Metabolism